MapMan bin: Cell cycle organisation > mitosis and meiosis > meiotic recombination > meiotic double strand break initiation > meiotic topoisomerase-VI complex
Species: Chara braunii
Database: MapMan bin assignment (PLAZA 5.0)
Identifier: 13.3.5.2.1
Parent bin: Cell cycle organisation > mitosis and meiosis > meiotic recombination > meiotic double strand break initiation
Child terms with annotated genes: Cell cycle organisation > mitosis and meiosis > meiotic recombination > meiotic double strand break initiation > meiotic topoisomerase-VI complex > component a/SPO11 (1); Cell cycle organisation > mitosis and meiosis > meiotic recombination > meiotic double strand break initiation > meiotic topoisomerase-VI complex > component b/MTOP6b (1); Cell cycle organisation > mitosis and meiosis > meiotic recombination > meiotic double strand break initiation > meiotic topoisomerase-VI complex > accessory component MIDGET (3); Cell cycle organisation > mitosis and meiosis > meiotic recombination > meiotic double strand break initiation > meiotic topoisomerase-VI complex > accessory component RHL1 (1)

Cell cycle organisation > mitosis and meiosis > meiotic recombination > meiotic double strand break initiation > meiotic topoisomerase-VI complex > component a/SPO11 (1):
CBR_g19885

Cell cycle organisation > mitosis and meiosis > meiotic recombination > meiotic double strand break initiation > meiotic topoisomerase-VI complex > component b/MTOP6b (1):
CBR_g8804

Cell cycle organisation > mitosis and meiosis > meiotic recombination > meiotic double strand break initiation > meiotic topoisomerase-VI complex > accessory component MIDGET (3):
CBR_g39579, CBR_g24064, CBR_g31160

Cell cycle organisation > mitosis and meiosis > meiotic recombination > meiotic double strand break initiation > meiotic topoisomerase-VI complex > accessory component RHL1 (1):
CBR_g34174
